Protein homeostasis > ubiquitin-proteasome system > 26S proteasome > 19S regulatory particle
Trochodendron aralioides, MapMan bin assignment (PLAZA 5.0)

Identifier: 19.2.5.2
Parent bin: Protein homeostasis > ubiquitin-proteasome system > 26S proteasome
Child terms with annotated genes: Protein homeostasis > ubiquitin-proteasome system > 26S proteasome > 19S regulatory particle > ATPase components (19); Protein homeostasis > ubiquitin-proteasome system > 26S proteasome > 19S regulatory particle > non-ATPase components (35)

Protein homeostasis > ubiquitin-proteasome system > 26S proteasome > 19S regulatory particle > ATPase components (19):
- TAR636G1869
- TAR362G0872
- TAR376G0806
- TAR626G0874
- TAR383G0858
- TAR625G1179
- TAR362G0976
- TAR369G0965
- TAR383G0829
- TAR625G1004
- TAR626G1599
- TAR633G2227
- TAR633G0181
- TAR636G1699
- TAR365G0354
- TAR381G1663
- TAR626G1569
- TAR365G0468
- TAR636G2320

Protein homeostasis > ubiquitin-proteasome system > 26S proteasome > 19S regulatory particle > non-ATPase components (35):
TAR362G1109, TAR365G0447, TAR369G0508, TAR369G0796, TAR371G1119, TAR374G0657, TAR374G1748, TAR375G0349, TAR375G0586, TAR376G0528, TAR376G0703, TAR376G1045, TAR376G1223, TAR381G0159, TAR381G0674, TAR383G0382, TAR383G1024, TAR425G0004, TAR622G0509, TAR622G1444, TAR625G1099, TAR625G1542, TAR626G0734, TAR627G1181, TAR628G0368,
TAR628G1274, TAR628G1384, TAR628G1735, TAR629G0895, TAR629G2346, TAR633G2631, TAR636G0575, TAR636G1561, TAR636G1596, TAR636G1855
